Phenylalanine metabolism in Komagataella pastoris
Subsystem of Komagataella_pastoris (Yeast-Species-GEMs, models), a genome-scale metabolic model of Komagataella pastoris. It holds 19 reactions and 14 genes.

1. aldehyde dehydrogenase (3-aminopropanal, NAD), EC 1.2.1.3
   3-aminopropanal + H2O + NAD -> beta-alanine + 2 H+ + NADH  (cytoplasm)
   Genes: PAS_chr1-4_0064 or PAS_chr2-1_0453

2. acetaldehyde dehydrogenase, EC 1.2.1.3
   acetaldehyde + H2O + NAD -> acetate + H+ + NADH  (cytoplasm)
   Genes: PAS_chr3_0987 or PAS_chr2-1_0453 or PAS_chr4_0043 or PAS_chr2-1_0853 or PAS_chr1-4_0064

3. 2-aminoadipate transaminase, EC 2.6.1.39, 2.6.1.57, 2.6.1.7
   2-oxoadipic acid + L-glutamate <-> 2-oxoglutarate + L-2-aminoadipate  (cytoplasm)
   Genes: PAS_chr1-4_0579 or PAS_chr1-4_0608 or PAS_chr3_1132

4. aspartate transaminase, EC 2.6.1.1
   2-oxoglutarate + L-aspartate <-> L-glutamate + oxaloacetate  (cytoplasm)
   Genes: PAS_chr4_0974 or PAS_chr1-1_0200

5. histidinol-phosphate transaminase, EC 2.6.1.9
   3-(imidazol-4-yl)-2-oxopropyl dihydrogen phosphate + L-glutamate -> 2-oxoglutarate + L-histidinol phosphate  (cytoplasm)
   Genes: PAS_chr2-1_0684

6. L-erythro-4-hydroxyglutamate:2-oxoglutarate aminotransferase, EC 2.6.1.1
   2-oxoglutarate + erythro-4-hydroxy-L-glutamic acid -> 4-hydroxy-2-oxoglutarate + L-glutamate  (cytoplasm)
   Genes: PAS_chr4_0974

7. phenylalanine transaminase, EC 2.6.1.39, 2.6.1.57
   2-oxoglutarate + L-phenylalanine <-> keto-phenylpyruvate + L-glutamate  (cytoplasm)
   Genes: PAS_chr1-4_0608

8. phenylpyruvate decarboxylase, EC 4.1.1.43
   H+ + keto-phenylpyruvate -> CO2 + phenylacetaldehyde  (cytoplasm)
   Genes: PAS_chr3_0095 or PAS_chr4_0314

9. aldehyde dehydrogenase (phenylacetaldehyde, NAD), EC 1.2.1.3
   H2O + NAD + phenylacetaldehyde -> 2 H+ + NADH + phenylacetic acid  (cytoplasm)
   Genes: PAS_chr2-1_0453

10. phenylalanine transaminase, EC 2.6.1.57, 2.6.1.7
   L-phenylalanine + pyruvate <-> keto-phenylpyruvate + L-alanine  (cytoplasm)
   Genes: PAS_chr4_0147

11. tryptophan transaminase, EC 2.6.1.57, 2.6.1.7
   keto-phenylpyruvate + L-tryptophan -> indole-3-pyruvate + L-phenylalanine  (cytoplasm)
   Genes: PAS_chr4_0147

12. tyrosine transaminase, EC 2.6.1.57, 2.6.1.7
   3-(4-hydroxyphenyl)pyruvate + L-alanine <-> L-tyrosine + pyruvate  (cytoplasm)
   Genes: PAS_chr4_0147

13. tyrosine transaminase, EC 2.6.1.39, 2.6.1.57
   3-(4-hydroxyphenyl)pyruvate + L-glutamate <-> 2-oxoglutarate + L-tyrosine  (cytoplasm)
   Genes: PAS_chr1-4_0608

14. tryptophan transaminase, EC 2.6.1.39, 2.6.1.57
   2-oxoglutarate + L-tryptophan -> indole-3-pyruvate + L-glutamate  (cytoplasm)
   Genes: PAS_chr1-4_0608

15. aspartate transaminase, EC 2.6.1.1
   L-glutamate + oxaloacetate -> 2-oxoglutarate + L-aspartate  (mitochondrion)
   Genes: PAS_chr1-1_0200

16. L-erythro-4-hydroxyglutamate:2-oxoglutarate aminotransferase, EC 2.6.1.1
   2-oxoglutarate + erythro-4-hydroxy-L-glutamic acid -> 4-hydroxy-2-oxoglutarate + L-glutamate  (mitochondrion)
   Genes: PAS_chr1-1_0200

17. aspartate transaminase, EC 2.6.1.1
   2-oxoglutarate + L-aspartate <-> L-glutamate + oxaloacetate  (peroxisome)
   Genes: PAS_chr4_0974

18. tyrosine transaminase, EC 2.6.1.1
   3-(4-hydroxyphenyl)pyruvate + L-glutamate -> 2-oxoglutarate + L-tyrosine  (peroxisome)
   Genes: PAS_chr4_0974

19. L-erythro-4-hydroxyglutamate:2-oxoglutarate aminotransferase, EC 2.6.1.1
   2-oxoglutarate + erythro-4-hydroxy-L-glutamic acid -> 4-hydroxy-2-oxoglutarate + L-glutamate  (peroxisome)
   Genes: PAS_chr4_0974

Genes: PAS_chr1-4_0579, PAS_chr1-4_0608, PAS_chr3_1132, PAS_chr1-4_0064, PAS_chr2-1_0453, PAS_chr4_0974, PAS_chr1-1_0200, PAS_chr2-1_0684, PAS_chr3_0095, PAS_chr4_0314, PAS_chr3_0987, PAS_chr4_0043, PAS_chr2-1_0853, PAS_chr4_0147